EMBL GEMs Gracilibacillus lacisalsi DSM 19029: Sulfur metabolism
Organism: Gracilibacillus lacisalsi DSM 19029
3 reactions and 2 genes.
The model file names no subsystems; reactions are grouped by the subsystem or pathway that their identifiers have in BiGG, VMH, KEGG or MetaCyc, so a group may be only a fragment of its pathway.

1. Adenosine 5'-phosphosulfate reductase;, EC 1.8.4.10
   Adenosine 5'-phosphosulfate + Reduced thioredoxin => AMP + 2 H+ + Sulfite + Oxidized thioredoxin  (cytosol)
   Genes: WP_018931810.1

2. FMNH2 dependent monooxygenase
   Reduced FMN + O2 + Taurine => Aminoacetaldehyde + FMN + H+ + H2O + Sulfite  (cytosol)

3. Aminoacetaldehyde oxidation
   Aminoacetaldehyde + H2O + NAD+ => Glycine + 2 H+ + NADH  (cytosol)
   Genes: WP_018931965.1

Genes: WP_018931965.1, WP_018931810.1